Organism: Castanea mollissima
Source: PlantRegMap

Genes with the motif in their promoter (1168):
g57611, g60094, g51870, g40048, g80159, g28302, maker-scaffold02123-snap-gene-0.31, snap_masked-scaffold01337-abinit-gene-0.14, g67708, g7593, g25572, g63500, g2242, g67657, maker-scaffold00401-snap-gene-0.14, maker-scaffold04559-snap-gene-0.24, maker-scaffold01727-augustus-gene-0.36, g8851, g60978, g31009, maker-scaffold02189-snap-gene-0.37, g32326, maker-scaffold02067-augustus-gene-0.25, g11571, g20861,
g33079, g22011, g78467, g62797, g53617, g4616, g73462, g32983, maker-scaffold00662-snap-gene-0.38, g42441, g2549, g34514, g19151, g69316, g43620, maker-scaffold15361-snap-gene-0.5, augustus_masked-scaffold04080-abinit-gene-0.5, g20586, g57509, g46927, maker-scaffold01037-augustus-gene-0.41, g3682, g62640, g9416, g23069,
maker-scaffold18863-augustus-gene-0.3, g1129, g63526, g26075, g20277, g66896, maker-scaffold08126-augustus-gene-0.7, g9919, g41937, g42842, maker-scaffold10026-augustus-gene-0.9, g10224, g9260, snap_masked-scaffold04579-abinit-gene-0.8, g14075, g11366, g64398, maker-scaffold00418-augustus-gene-0.47, g7202, g53759, g30723, snap_masked-scaffold12019-abinit-gene-0.1, g11747, g22711, maker-scaffold03056-snap-gene-0.18,
g52724, g12280, g29562, g8000, g53932, g64648, maker-scaffold01448-augustus-gene-0.24, g55509, g43038, g4613, maker-scaffold03404-snap-gene-0.31, g4002, augustus_masked-scaffold05126-abinit-gene-0.4, g19737, g67744, g6844, g40177, g31191, maker-scaffold05294-snap-gene-0.20, g15953, g10980, g16031, g71818, g9894, g12889,
maker-scaffold07757-augustus-gene-0.9, g21661, maker-scaffold05168-augustus-gene-0.16, augustus_masked-scaffold08759-abinit-gene-0.2, maker-scaffold13475-snap-gene-0.16, maker-scaffold05304-snap-gene-0.15, g66817, g3529, g39783, g47476, g52713, g41608, maker-scaffold17270-augustus-gene-0.4, g57592, g62552, g2084, g28953, g43276, g45372, maker-scaffold06380-snap-gene-0.9, g47137, g5981, g46536, g22359, maker-scaffold04700-augustus-gene-0.25,
maker-scaffold00049-snap-gene-0.37, g51734, g52111, maker-scaffold40643-augustus-gene-0.3, g71334, g50689, maker-scaffold01564-augustus-gene-0.45, maker-scaffold24080-snap-gene-0.5, augustus_masked-scaffold03908-abinit-gene-0.7, g65435, g23051, augustus_masked-scaffold01843-abinit-gene-0.9, g19885, g34009, g50927, g63762, g1980, maker-scaffold09592-augustus-gene-0.6, g28627, g71304, g1467, g22808, g6557, snap_masked-scaffold00339-abinit-gene-1.8, g16632,
augustus_masked-scaffold00111-abinit-gene-1.1, g64103, g46913, g41704, snap_masked-scaffold11192-abinit-gene-0.3, g59683, g865, g61324, g60071, g67849, g5867, g52623, g4808, g33282, g52032, g49195, g21940, g62042, maker-scaffold06644-augustus-gene-0.13, g43412, g7829, g62186, g52833, g59034, maker-scaffold05834-augustus-gene-0.19,
g78069, g27490, g5503, maker-scaffold31461-augustus-gene-0.2, g10754, augustus_masked-scaffold02370-abinit-gene-0.10, maker-scaffold13428-augustus-gene-0.8, g1403, g22488, maker-scaffold06932-augustus-gene-0.7, g10746, g7957, g49672, g5586, g33791, g19329, snap_masked-scaffold03262-abinit-gene-0.10, maker-scaffold00335-augustus-gene-0.51, g21539, g52940, g49802, g55684, g73374, augustus_masked-scaffold06051-abinit-gene-0.0, g6251,
g65072, maker-scaffold00954-snap-gene-0.31, maker-scaffold06949-augustus-gene-0.10, maker-scaffold03076-augustus-gene-0.22, maker-scaffold07056-snap-gene-0.6, g41556, g4220, maker-scaffold00824-snap-gene-0.27, g4614, snap_masked-scaffold02613-abinit-gene-0.17, maker-scaffold00765-snap-gene-0.28, g6435, g26381, augustus_masked-scaffold20161-abinit-gene-0.0, snap_masked-scaffold15783-abinit-gene-0.1, maker-scaffold21542-snap-gene-0.3, g63222, g50843, maker-scaffold01141-augustus-gene-0.28, g78649, g35131, g8658, g9513, g32465, g57548,
g10468, g58760, g20146, g75196, g64558, g20986, maker-scaffold13828-augustus-gene-0.7, g67677, snap_masked-scaffold07556-abinit-gene-0.1, g20172, g12912, g16107, g78717, g17422, g5900, g56665, g26172, g47374, g62931, g14516, g29980, g61462, g50957, g34501, g33588,
g8104, snap_masked-scaffold00473-abinit-gene-0.13, maker-scaffold19766-augustus-gene-0.3, maker-scaffold01219-augustus-gene-0.21, g7312, g72236, maker-scaffold00136-snap-gene-0.36, g53586, g13360, g67014, g36776, maker-scaffold13247-augustus-gene-0.8, g73141, g39196, g21481, g30896, g10647, g50615, g31933, g55669, g76762, maker-scaffold06628-augustus-gene-0.16, g36310, g27244, g47808,
g17373, maker-scaffold02046-augustus-gene-0.27, g51374, g38915, g51086, g67073, g1832, maker-scaffold14907-augustus-gene-0.3, maker-scaffold15778-augustus-gene-0.10, g23202, g71355, g8813, snap_masked-scaffold04694-abinit-gene-0.8, g48451, g3626, g33529, g45146, g47884, g4810, g47949, augustus_masked-scaffold16588-abinit-gene-0.2, g3478, maker-scaffold16560-augustus-gene-0.2, g12205, g24979,
g3668, g42325, maker-scaffold11583-augustus-gene-0.6, g9653, maker-scaffold00610-augustus-gene-0.38, g56873, g43753, g75687, g30057, g27859, g58002, g78709, g18619, g30592, snap_masked-scaffold13825-abinit-gene-0.2, g28520, g42142, augustus_masked-scaffold02399-abinit-gene-0.4, g37096, g37452, g14829, g31973, g30708, g35288, g20433,
g55502, g71511, g6954, g13823, g751, g72957, g6016, g63235, g870, augustus_masked-scaffold03120-abinit-gene-0.2, maker-scaffold04136-augustus-gene-0.12, maker-scaffold12771-augustus-gene-0.2, g26087, maker-scaffold04782-augustus-gene-0.17, maker-scaffold23726-snap-gene-0.3, augustus_masked-scaffold08858-abinit-gene-0.2, augustus_masked-scaffold22910-abinit-gene-0.0, g49229, g25527, augustus_masked-scaffold00167-abinit-gene-1.9, g65803, g70429, g49021, maker-scaffold00406-snap-gene-0.48, g62548,
g44705, g17770, g58797, g69271, maker-scaffold01240-snap-gene-0.25, g8729, g12941, maker-scaffold05735-augustus-gene-0.13, g51074, g47064, g24162, g76983, g1178, g44451, g65288, g32984, g52459, g14414, g79233, g58531, g25036, g21260, maker-scaffold00004-augustus-gene-2.30, g26739, maker-scaffold18721-augustus-gene-0.3,
g16784, g38494, g2, g54891, g57819, maker-scaffold16412-snap-gene-0.8, g52339, g50993, maker-scaffold02060-snap-gene-0.43, g63377, maker-scaffold01789-snap-gene-0.37, g70729, g34408, g41737, g24916, g28372, g23191, g54049, g77217, maker-scaffold00180-augustus-gene-1.13, g1739, g68798, g4603, g52998, maker-scaffold00371-augustus-gene-1.13,
g26406, g2261, g33887, g31959, g44450, augustus_masked-scaffold38126-abinit-gene-0.0, g61333, g51767, g20128, g78625, g75209, augustus_masked-scaffold09864-abinit-gene-0.2, g37992, g19162, g31665, g42004, g66859, g17650, augustus_masked-scaffold01833-abinit-gene-0.1, g12132, augustus_masked-scaffold20124-abinit-gene-0.2, maker-scaffold01102-snap-gene-0.30, maker-scaffold13266-snap-gene-0.6, g65024, g53314,
g29568, g39411, g48086, g14095, g53078, g70861, g44772, g49699, g36209, augustus_masked-scaffold35855-abinit-gene-0.2, g43577, g33258, g38514, g49181, augustus_masked-scaffold03103-abinit-gene-0.1, g30903, maker-scaffold10660-snap-gene-0.19, g46020, maker-scaffold19347-snap-gene-0.5, g39725, g27813, g13271, g47276, g40009, g14594,
g71513, g30405, maker-scaffold00653-augustus-gene-0.44, g29649, g34513, augustus_masked-scaffold03202-abinit-gene-0.8, g2720, g17071, g3591, g18871, g58309, maker-scaffold02621-augustus-gene-0.23, maker-scaffold01106-augustus-gene-0.39, g72509, g10712, g57932, g44055, g44284, maker-scaffold02829-snap-gene-0.27, augustus_masked-scaffold15496-abinit-gene-0.1, snap_masked-scaffold00274-abinit-gene-0.33, g52911, g59800, g32969, augustus_masked-scaffold06933-abinit-gene-0.4,
g52749, g30670, maker-scaffold00759-snap-gene-0.62, maker-scaffold08909-snap-gene-0.11, g63355, g70746, g72010, g44819, g49137, g37262, augustus_masked-scaffold04753-abinit-gene-0.8, maker-scaffold02862-augustus-gene-0.23, snap_masked-scaffold04517-abinit-gene-0.14, snap_masked-scaffold28552-abinit-gene-0.2, maker-scaffold05426-augustus-gene-0.8, augustus_masked-scaffold38063-abinit-gene-0.0, g1439, g55139, g64447, maker-scaffold07420-snap-gene-0.9, g33997, g14720, g23479, g45105, g44126,
g32050, augustus_masked-scaffold15735-abinit-gene-0.0, g43413, g8056, g61463, g56818, maker-scaffold11810-snap-gene-0.4, augustus_masked-scaffold01730-abinit-gene-0.13, g70513, g69766, g66429, g70360, g19781, g21799, g42922, g65882, g31227, g15190, g23098, augustus_masked-scaffold29122-abinit-gene-0.0, maker-scaffold00286-augustus-gene-0.28, g50315, g6447, g79375, g28159,
g29650, g38602, g16877, g14584, g43535, snap_masked-scaffold01307-abinit-gene-0.17, g11493, g8644, g5139, g74958, g737, augustus_masked-scaffold00552-abinit-gene-0.0, g7017, g24696, g38637, g32807, g42995, g13635, g11365, g14905, g34220, g70976, g23523, g27196, g6054,
g9515, g51061, g54504, maker-scaffold02659-augustus-gene-0.27, augustus_masked-scaffold03688-abinit-gene-0.4, g65558, g30600, g12026, maker-scaffold01457-snap-gene-0.49, g59712, g51621, g6221, g73060, maker-scaffold01259-snap-gene-0.37, g7904, g69834, g55511, g29379, augustus_masked-scaffold09832-abinit-gene-0.1, snap_masked-scaffold00516-abinit-gene-0.18, g60647, g72266, g47215, g45285, augustus_masked-scaffold01059-abinit-gene-0.9,
g45094, g6122, g68355, g64248, g9352, g75390, maker-scaffold09457-snap-gene-0.10, augustus_masked-scaffold13025-abinit-gene-0.2, g46533, augustus_masked-scaffold01444-abinit-gene-0.9, g6042, snap_masked-scaffold08495-abinit-gene-0.11, g62299, maker-scaffold30703-snap-gene-0.0, g44935, g17281, g6001, g64259, maker-scaffold00411-snap-gene-1.18, g20003, g2003, g78988, g22400, maker-scaffold00671-snap-gene-0.45, g2767,
g31972, g72208, g7220, g4871, augustus_masked-scaffold09738-abinit-gene-0.0, g12569, g11280, g79235, g36631, maker-scaffold11722-snap-gene-0.10, g24881, g3000, g33851, maker-scaffold10316-augustus-gene-0.2, g33917, g20173, g17027, snap_masked-scaffold31331-abinit-gene-0.3, augustus_masked-scaffold05151-abinit-gene-0.5, maker-scaffold03403-snap-gene-0.27, maker-scaffold05909-snap-gene-0.17, g11, g61770, augustus_masked-scaffold05304-abinit-gene-0.5, maker-scaffold05544-augustus-gene-0.8,
maker-scaffold01495-augustus-gene-0.34, g37911, g66874, maker-scaffold01883-augustus-gene-0.31, augustus_masked-scaffold30969-abinit-gene-0.0, maker-scaffold32698-snap-gene-0.3, g61192, augustus_masked-scaffold03950-abinit-gene-0.8, g52869, augustus_masked-scaffold03442-abinit-gene-0.1, g23053, augustus_masked-scaffold35667-abinit-gene-0.1, g56220, g72265, augustus_masked-scaffold01343-abinit-gene-0.4, maker-scaffold08917-snap-gene-0.10, g11416, augustus_masked-scaffold03900-abinit-gene-0.0, g71464, g65256, maker-scaffold02530-augustus-gene-0.31, g44184, g27264, g37743, g7145,
g61066, g32431, g15865, g78142, augustus_masked-scaffold32568-abinit-gene-0.0, g10995, augustus_masked-scaffold11559-abinit-gene-0.0, maker-scaffold17157-snap-gene-0.6, g74550, g45334, g33802, g63498, augustus_masked-scaffold38034-abinit-gene-0.1, g7160, g5951, g5696, augustus_masked-scaffold05973-abinit-gene-0.0, maker-scaffold00774-augustus-gene-0.47, g39495, g66759, g25761, g79946, g28235, g53399, g79234,
g57487, g50542, g55440, augustus_masked-scaffold06169-abinit-gene-0.0, maker-scaffold12872-snap-gene-0.2, g4880, maker-scaffold32141-snap-gene-0.0, augustus_masked-scaffold01233-abinit-gene-0.6, g51303, g47199, g33036, maker-scaffold01049-augustus-gene-0.35, g3700, g78466, g57739, g65796, g52791, g32483, augustus_masked-scaffold30658-abinit-gene-0.0, g25948, g60221, maker-scaffold00004-snap-gene-1.42, maker-scaffold08526-augustus-gene-0.6, g40705, g78741,
maker-scaffold01043-augustus-gene-0.24, g42823, g52710, g20821, g53293, g48067, maker-scaffold01966-snap-gene-0.34, g78244, g4437, maker-scaffold06019-augustus-gene-0.9, g70538, g24825, g70692, g17737, maker-scaffold02120-snap-gene-0.34, g64448, g18160, g53369, g52774, g31271, g59592, g53356, g78073, g55067, g57817,
augustus_masked-scaffold01707-abinit-gene-0.10, g80019, g16289, g4290, g61567, g37660, g62244, maker-scaffold03557-augustus-gene-0.19, g9227, g65957, g38617, augustus_masked-scaffold00405-abinit-gene-0.0, g66037, augustus_masked-scaffold00084-abinit-gene-1.15, maker-scaffold12304-snap-gene-0.13, g55449, g38495, maker-scaffold07197-augustus-gene-0.14, g67568, g2675, maker-scaffold00441-augustus-gene-0.36, g35138, g9000, g64264, g17590,
augustus_masked-scaffold09514-abinit-gene-0.2, augustus_masked-scaffold05208-abinit-gene-0.1, maker-scaffold05637-snap-gene-0.23, maker-scaffold08335-snap-gene-0.14, maker-scaffold14358-snap-gene-0.5, g44740, g40312, g6313, g17769, g54263, g57099, g5554, maker-scaffold17093-snap-gene-0.7, g73142, maker-scaffold11710-augustus-gene-0.4, g6798, g53015, g635, g21812, augustus_masked-scaffold03715-abinit-gene-0.0, g14750, g78708, g30646, g75389, g37183,
g44030, g23258, g69861, g11855, g64949, g16571, g29053, maker-scaffold10045-snap-gene-0.13, maker-scaffold29992-augustus-gene-0.2, g42689, maker-scaffold00418-snap-gene-1.11, maker-scaffold02305-augustus-gene-0.36, g48194, augustus_masked-scaffold00195-abinit-gene-1.8, g64367, g9818, g48993, g49163, g8155, g64855, augustus_masked-scaffold06485-abinit-gene-0.5, g34420, maker-scaffold12651-augustus-gene-0.11, g62418, g7175,
maker-scaffold00060-snap-gene-1.69, g43022, g14621, g27508, g13433, g61181, g51075, maker-scaffold13976-snap-gene-0.5, g79354, augustus_masked-scaffold13639-abinit-gene-0.0, g57456, g39772, maker-scaffold06357-snap-gene-0.17, g46027, snap_masked-scaffold13639-abinit-gene-0.4, g42493, maker-scaffold16781-snap-gene-0.3, g20759, augustus_masked-scaffold37419-abinit-gene-0.1, g43752, g13028, g51076, g43565, maker-scaffold00158-augustus-gene-1.42, maker-scaffold04813-snap-gene-0.23,
g27800, g37697, augustus_masked-scaffold00257-abinit-gene-0.0, g76796, maker-scaffold00890-augustus-gene-0.33, g2073, g12546, maker-scaffold06411-snap-gene-0.12, g61536, g69818, g61453, g21609, g38916, g74460, g44006, g54361, g45062, maker-scaffold00834-augustus-gene-0.36, g125, g27624, g10705, g32895, g5787, g44314, g42109,
g77523, g11923, maker-scaffold02689-augustus-gene-0.27, g69214, g52944, g70408, g48005, maker-scaffold02803-snap-gene-0.21, g44662, maker-scaffold21619-augustus-gene-0.9, maker-scaffold16359-augustus-gene-0.7, g42500, g75811, g4364, g11814, g32815, g17374, g74243, g18108, g47653, g33512, g52897, g59388, g28727, g33827,
maker-scaffold00954-snap-gene-0.34, snap_masked-scaffold02286-abinit-gene-0.18, g16633, g14413, g14962, g77949, augustus_masked-scaffold12148-abinit-gene-0.2, g6210, g49510, g46233, g40214, g42614, augustus_masked-scaffold25398-abinit-gene-0.0, maker-scaffold22709-augustus-gene-0.1, g5679, g21303, maker-scaffold03854-snap-gene-0.19, g39106, snap_masked-scaffold06838-abinit-gene-0.8, g3547, g2545, augustus_masked-scaffold04669-abinit-gene-0.8, g30599, snap_masked-scaffold03084-abinit-gene-0.16, maker-scaffold04938-snap-gene-0.14,
maker-scaffold02533-snap-gene-0.32, g14426, g59970, snap_masked-scaffold17764-abinit-gene-0.3, g50335, augustus_masked-scaffold16923-abinit-gene-0.0, g38422, maker-scaffold00213-augustus-gene-0.33, g77803, g20999, g18885, g13444, maker-scaffold03743-augustus-gene-0.13, augustus_masked-scaffold08353-abinit-gene-0.0, augustus_masked-scaffold14017-abinit-gene-0.1, g8569, g34826, g14033, g15799, g40005, maker-scaffold02443-augustus-gene-0.23, g33007, g11425, maker-scaffold22356-snap-gene-0.6, g30477,
g65781, g33580, g27751, g74809, g16095, maker-scaffold05042-augustus-gene-0.7, augustus_masked-scaffold00416-abinit-gene-1.9, g55738, g64608, g7651, augustus_masked-scaffold01813-abinit-gene-0.0, g35849, maker-scaffold04203-snap-gene-0.20, g69174, maker-scaffold38442-augustus-gene-0.2, g50514, g1482, g74549, g19780, g42834, g63973, g1510, maker-scaffold00030-augustus-gene-1.54, maker-scaffold06914-snap-gene-0.16, g17358,
augustus_masked-scaffold06318-abinit-gene-0.2, g30134, g8568, augustus_masked-scaffold00395-abinit-gene-1.5, g7169, g40310, augustus_masked-scaffold18933-abinit-gene-0.0, g14025, g23257, g16256, g44602, g62431, g40004, g19188, g23360, maker-scaffold05420-augustus-gene-0.11, g56616, g55676, g7386, g66697, g33923, g9607, g67024, maker-scaffold04336-snap-gene-0.28, maker-scaffold04101-snap-gene-0.20,
augustus_masked-scaffold14226-abinit-gene-0.2, g69230, g27149, g63442, g79358, g20868, maker-scaffold04745-augustus-gene-0.12, g45942, g44874, g15036, g74812, g15110, g2957, maker-scaffold01978-augustus-gene-0.25, g17497, augustus_masked-scaffold07673-abinit-gene-0.2, maker-scaffold00017-snap-gene-1.65, g58556, g26557, maker-scaffold01050-augustus-gene-0.27, g2712, g43891, g75279, g8128, augustus_masked-scaffold30688-abinit-gene-0.0,
g66732, g4963, g43318, g10163, g31415, maker-scaffold03988-augustus-gene-0.25, g55618, maker-scaffold11126-snap-gene-0.5, maker-scaffold00341-snap-gene-1.19, g58284, maker-scaffold01451-snap-gene-0.31, g14618, g30271, g48824, g58876, maker-scaffold01116-augustus-gene-0.34, g12481, g2721, snap_masked-scaffold07038-abinit-gene-0.14, maker-scaffold00083-augustus-gene-1.38, g69555, g77706, maker-scaffold08659-augustus-gene-0.9, g40385, g9343,
g80015, g10591, g7717, g6507, g26930, g47860, g4935, g37787, g70981, g50284, g74450, g39991, g10119, g78315, g51766, maker-scaffold12454-augustus-gene-0.10, snap_masked-scaffold02066-abinit-gene-0.17, g48046, g10225, g396, g14314, g13122, g50005, g47514, snap_masked-scaffold36395-abinit-gene-0.5,
maker-scaffold04058-snap-gene-0.24, g73446, snap_masked-scaffold00717-abinit-gene-0.30, g8547, g38331, g68065, g19193, g6220, g41243, maker-scaffold16320-augustus-gene-0.5, augustus_masked-scaffold00710-abinit-gene-0.1, maker-scaffold00042-snap-gene-1.42, g68102, g6975, maker-scaffold05239-snap-gene-0.19, maker-scaffold03422-augustus-gene-0.22, maker-scaffold14877-augustus-gene-0.3, g7491, g67418, g31515, augustus_masked-scaffold15873-abinit-gene-0.1, g33651, augustus_masked-scaffold00563-abinit-gene-1.1, g43511, augustus_masked-scaffold07020-abinit-gene-0.1,
augustus_masked-scaffold12683-abinit-gene-0.1, g78080, g16380, snap_masked-scaffold01241-abinit-gene-0.32, maker-scaffold01019-snap-gene-0.37, g18332, g58222, g15620, maker-scaffold00004-snap-gene-0.41, g23365, augustus_masked-scaffold00431-abinit-gene-0.11, g54660, g3221, g2526, g14863, maker-scaffold08352-snap-gene-0.7, g20437, g38791, g18978, g8791, g10164, g64692, g40329, maker-scaffold24938-snap-gene-0.5, g36959,
g65003, g36423, g79136, augustus_masked-scaffold21996-abinit-gene-0.1, g17592, g62234, g74793, g43336, g57307, g53153, g13668, g73584, g43488, g32297, augustus_masked-scaffold04092-abinit-gene-0.0, g40215, g22991, g63301, g10094, maker-scaffold03189-augustus-gene-0.21, g37369, g44999, maker-scaffold21394-augustus-gene-0.2, g20592, g7649,
g5498, g41271, g54018, maker-scaffold02186-augustus-gene-0.14, g32987, g65801, g31661, augustus_masked-scaffold01555-abinit-gene-0.1, g52720, augustus_masked-scaffold04061-abinit-gene-0.3, augustus_masked-scaffold00489-abinit-gene-0.8, g68997, snap_masked-scaffold17324-abinit-gene-0.4, augustus_masked-scaffold07920-abinit-gene-0.0, g62054, g7025, g13790, augustus_masked-scaffold00461-abinit-gene-0.19, maker-scaffold04951-augustus-gene-0.13, g15021, g66753, g63832, g28158, g61050, augustus_masked-scaffold20734-abinit-gene-0.0,
g71119, g57181, g53777, g28934, g56299, g5672, maker-scaffold00095-augustus-gene-1.51, g47136, maker-scaffold36917-augustus-gene-0.2, g16028, g19125, maker-scaffold05368-snap-gene-0.16, g39787, g45406, g58724, g27220, g9569, g79693

Regulon: maker-scaffold01305-snap-gene-0.26 targets
